Organism: Pelagicoccus albus. Proteins placed by automatic annotation (unreviewed entries).

Sub-pathway: D-xylulose 5-phosphate from L-arabinose (bacterial route)
Step 1 of 3: L-arabinose isomerase (EC 5.3.1.4). Genes: araA (H5P27_04445, A0A7X1B430)
  beta-L-arabinopyranose = L-ribulose [RHEA:14821]

Pathway: L-arabinose degradation via L-ribulose (carbohydrate degradation) in Pelagicoccus albus.
